Organism: Brassica oleracea var. oleracea
Source: Boleracea_oleraceaCyc enzyme list, placed on PMN pathways by enzyme name (computationally predicted pathway/genome database)

Steps:
1. coenzyme A + oxalate + ATP => oxalyl-CoA + diphosphate + AMP (EC 6.2.1.8)
   enzyme: oxalate--CoA ligase, encoded by Bo8g077450
2. H+ + oxalyl-CoA => CO2 + formyl-CoA (EC 4.1.1.8)
   enzyme: oxalyl-CoA decarboxylase, encoded by Bo9g160330
3. H2O + formyl-CoA => H+ + formate + coenzyme A (EC 3.1.2.10)
   no enzyme is linked to this step in the database
4. formate + NAD+ => CO2 + NADH (EC 1.17.1.9)
   enzyme: formate dehydrogenase, encoded by Bo2g012180, Bo9g165640, Bo2g012200

Genes (5): Bo8g077450, Bo9g160330, Bo2g012180, Bo9g165640, Bo2g012200

Pathway name: oxalate degradation VI

Identifier: PWY-7985
Pathway class: Oxalate Degradation
Evidence in the reference record: computational

Summary (from the reference record of this pathway):
Oxalate is the most oxidized two-carbon compound. It is made in high concentrations by some plants and fungi and can reach high micromolar concentrations in soil. Oxalate is toxic to mammals but is metabolized by many bacteria and plants by various pathways. In high concentrations, it causes death in humans and animals because of its corrosive effects, while smaller amounts can cause various pathological disorders, including hyperoxaluria, calcium oxalate stones, pyridoxine deficiency, and even renal failure. In oxalate-accumulating plants, calcium oxalate crystal accumulation occurs in specialized idioblast cells. The crystals are thought to deter herbivore feeding [PMID 16514014] and may also serve a role in regulating free calcium levels [PMID 15862089]. EC 6.2.1.8, oxalate—CoA ligase, the key enzyme in this pathway, was originally reported from extracts of seeds from peas [PMID 13705596, 16655888] and eventually also from lupin, pumpkin and wheat germ [PMID 4288975]. The AAE3 gene that encodes the enzyme in Arabidopsis thaliana was discovered many years later. Assays with several carboxylic and fatty acids yielded very low activity, indicating that the enzyme is highly specific for oxalate. Two mutant strains were shown to have three-fold higher levels of oxalate compared with the wild type and to have reduced and delayed germination, indicating that the enzyme is required in Arabidopsis for oxalate degradation [PMID 22447686]. Studies of the orthologous enzyme from yeast suggested that the enzyme catalyzes the first step in an oxalate degradation pathway. Since no other oxalate degrading enzymes such as EC 4.1.1.2, oxalate decarboxylase, or EC 1.2.3.4, oxalate oxidase, have been found in yeast, the AAE3-dependent pathway of oxalate degradation may be the sole pathway of degrading oxalate to CO2 in yeast [PMID 24291261].
